EMBL GEMs Coraliomargarita akajimensis DSM 45221: Glyoxylate Metabolism
Organism: Coraliomargarita akajimensis DSM 45221
3 reactions and 2 genes.
The model file names no subsystems; reactions are grouped by the subsystem or pathway that their identifiers have in BiGG, VMH, KEGG or MetaCyc, so a group may be only a fragment of its pathway.

reaction | equation | compartment | EC | gene rule | PMID
Glyoxalate carboligase | 2 Glyoxylate + H+ → 2-Hydroxy-3-oxopropanoate + CO2 | cytosol | 4.1.1.47 | - | -
Glycerate kinase | ATP + (R)-Glycerate → 3-Phospho-D-glycerate + ADP + H+ | cytosol | 2.7.1.31 | WP_013043474.1 | -
Glycolate dehydrogenase (NAD) | Glyoxylate + H+ + NADH → Glycolate + NAD+ | cytosol | 1.1.1.79 | WP_013044780.1 | -

Genes: WP_013043474.1, WP_013044780.1